Nucleotide metabolism
Spirodela polyrhiza, MapMan bin assignment (PLAZA 5.0)

Identifier: 6
Child terms with annotated genes: Nucleotide metabolism > purines (48); Nucleotide metabolism > pyrimidines (25); Nucleotide metabolism > deoxynucleotides (13)

Nucleotide metabolism > purines (48):
Spipo6G0055000, Spipo1G0085700, Spipo20G0007700, Spipo4G0013700, Spipo12G0042900, Spipo17G0042300, Spipo3G0002000, Spipo2G0071000, Spipo0G0104300, Spipo11G0043200, Spipo2G0097700, Spipo0G0087300, Spipo30G0013400, Spipo4G0061300, Spipo7G0050400, Spipo2G0055600, Spipo0G0001700, Spipo11G0047500, Spipo13G0019400, Spipo14G0010600, Spipo17G0030000, Spipo10G0052600, Spipo1G0112200, Spipo4G0068100, Spipo9G0012700,
Spipo17G0040400, Spipo11G0025600, Spipo0G0006200, Spipo5G0045200, Spipo4G0073700, Spipo4G0067200, Spipo27G0007700, Spipo9G0022300, Spipo1G0121000, Spipo9G0025000, Spipo29G0017500, Spipo4G0107700, Spipo3G0097400, Spipo14G0006300, Spipo21G0035900, Spipo9G0008500, Spipo23G0036700, Spipo5G0041300, Spipo10G0051400, Spipo13G0000300, Spipo7G0055600, Spipo3G0045700, Spipo5G0061800

Nucleotide metabolism > pyrimidines (25):
- Spipo9G0051900
- Spipo1G0043900
- Spipo6G0035800
- Spipo3G0000600
- Spipo8G0040100
- Spipo2G0044200
- Spipo0G0077800
- Spipo15G0005900
- Spipo8G0047000
- Spipo2G0067000
- Spipo1G0088200
- Spipo22G0004800
- Spipo18G0017600
- Spipo7G0038100
- Spipo26G0017300
- Spipo15G0037600
- Spipo3G0021600
- Spipo22G0027800
- Spipo3G0027300
- Spipo28G0000800
- Spipo14G0010500
- Spipo22G0040600
- Spipo5G0020700
- Spipo1G0087800
- Spipo20G0004700

Nucleotide metabolism > deoxynucleotides (13):
Spipo6G0030500, Spipo9G0043000, Spipo14G0027900, Spipo2G0075300, Spipo19G0018900, Spipo18G0020400, Spipo0G0163900, Spipo19G0010200, Spipo22G0005500, Spipo2G0103500, Spipo20G0004100, Spipo6G0066000, Spipo4G0053600
